Leptospira interrogans serovar Copenhageni SK1
==============================================

Carbohydrate-active enzymes of this genome, by CAZy family (locus or protein name [GenBank protein]).
Taxonomy ID: 44275
Lineage: cellular organisms; Bacteria; Pseudomonadati; Spirochaetota; Leptospiria; Leptospirales; Leptospiraceae; Leptospira; Leptospira interrogans
Glycoside Hydrolases (GH) in 15 proteins; GlycosylTransferases (GT) in 49 proteins; Carbohydrate Esterases (CE) in 1 proteins; Carbohydrate-Binding Modules (CBM) in 6 proteins

GH3
  LICSK_07220 (BglX) [QIP63751.1]
GH5
  LICSK_18795 [QIP65989.1]
GH13
  LICSK_11675 (AmyA) [QIP64619.1]
GH18
  LICSK_15485 [QIP65353.1]
  LICSK_08760 [QIP64051.1]
GH23
  LICSK_14410 [QIP65146.1]
  LICSK_19090 [QIP66046.1]
GH25
  LICSK_05525 (AcM) [QIP63422.1]
GH31
  LICSK_05765 [QIP63466.1]
GH36
  LICSK_05880 [QIP63488.1]
GH42
  LICSK_00150 (LacA) [QIP62394.1]
GH102
  LICSK_16265 [QIP65498.1]
GH171
  LICSK_09595 [QIP64212.1]
  LICSK_15430 [QIP65342.1]
GHnc
  LICSK_17535 [QIP65741.1]
GT2
  LICSK_11105 [QIP64507.1]
  LICSK_10820 [QIP64451.1]
  LICSK_15030 [QIP65266.1]
  LICSK_06655 [QIP63638.1]
  LICSK_09820 [QIP64254.1]
  LICSK_10855 [QIP64458.1]
  LICSK_10815 [QIP64450.1]
  LICSK_09310 (fragment) [QIP64157.1]
  LICSK_10845 [QIP64456.1]
  LICSK_02355 [QIP62815.1]
  LICSK_10955 [QIP64477.1]
  LICSK_09730 [QIP64236.1]
  LICSK_05300 [QIP63377.1]
  LICSK_05650 [QIP63446.1]
  LICSK_15105 [QIP65279.1]
  LICSK_10810 [QIP64449.1]
  LICSK_10850 [QIP64457.1]
GT4
  LICSK_08310 [QIP63965.1]
  LICSK_01055 [QIP62564.1]
  LICSK_03215 [QIP62982.1]
  LICSK_10900 [QIP64467.1]
  LICSK_01060 [QIP62565.1]
  LICSK_10925 [QIP64471.1]
  LICSK_17410 [QIP65717.1]
  LICSK_03040 [QIP62949.1]
  LICSK_01050 [QIP62563.1]
  LICSK_08930 [QIP64083.1]
  LICSK_18640 (MtfA) [QIP65958.1]
GT9
  LICSK_08925 [QIP64082.1]
  LICSK_06740 (RfaF) [QIP63655.1]
GT19
  LICSK_13110 (LpxB) [QIP64896.1]
GT26
  LICSK_09750 (WecG) [QIP64240.1]
GT28
  LICSK_09495 (MurG) [QIP64192.1]
GT30
  LICSK_11625 (KdtA) [QIP64609.1]
GT51
  LICSK_13305 [QIP64933.1]
  LICSK_16385 [QIP65521.1]
  LICSK_12595 [QIP64797.1]
  LICSK_13440 [QIP64960.1]
  LICSK_08860 (PbpC) [QIP64069.1]
  LICSK_02785 [QIP62900.1]
GT89
  LICSK_09800 [QIP64250.1]
  LICSK_18125 [QIP65856.1]
GT119
  LICSK_06495 (RodA) [QIP63606.1]
  LICSK_09500 (FtsW) [QIP64193.1]
GT121
  LICSK_08935 [QIP64084.1]
  LICSK_09315 [QIP64158.1]
GTnc
  LICSK_10870 [QIP64461.1]
  LICSK_10880 [QIP64463.1]
  LICSK_18635 [QIP65957.1]
CE11
  LICSK_08340 (LpxC) [QIP63971.1]
CBM50
  LICSK_17210 [QIP65678.1]
  LICSK_05185 (Lipl71) [QIP63355.1]
  LICSK_08010 [QIP63906.1]
  LICSK_01390 [QIP62629.1]
CBM50+CBM50
  LICSK_13315 [QIP64935.1]
CBMnc
  LICSK_10140 [QIP64316.1]